Lipoprotein biosynthesis (signal peptide cleavage) in Dyadobacter psychrophilus

Class: Protein modification. Proteins placed by automatic annotation (unreviewed entries).

Other members. Genes: lspA (SAMN05660293_03909, A0A1T5GC64), lspA (SAMN05660293_04493, A0A1T5GWV0)
